# Arachidonic acid metabolism - Botrytis cinerea (gray mold)
KEGG pathway bfu00590
Organism: Botrytis cinerea (gray mold) (Eukaryotes > Fungi > Ascomycetes > Leotiomycetes)
The steps and any description are KEGG's general ones. This genome's genes are matched to them by orthology.
Class: Metabolism > Lipid metabolism

## Reactions
Phosphatidylcholine <=> Arachidonate. Phosphatidylcholine + H2O <=> 1-Acyl-sn-glycero-3-phosphocholine + Arachidonate (R01317, EC 3.1.1.4). Catalysed by TAG lipase / steryl ester hydrolase / phospholipase A2 / LPA acyltransferase: BCIN_01g08360; cytosolic phospholipase A2: BCIN_03g07890.
Leukotriene A4 => Leukotriene B4. Leukotriene A4 + H2O <=> Leukotriene B4 (R03057, EC 3.3.2.6). Catalysed by leukotriene-A4 hydrolase: Bclap2 (BCIN_09g05630).
14,15-EET => 14,15-DHET. 14,15-EET + H2O <=> 14,15-DHET (R07108, EC 3.3.2.10). Catalysed by soluble epoxide hydrolase / lipid-phosphate phosphatase: BCIN_15g00230, BCIN_13g00770, BCIN_10g01840.
11,12-EET => 11,12-DHET. 11,12-EET + H2O <=> 11,12-DHET (R07109, EC 3.3.2.10). Catalysed by soluble epoxide hydrolase / lipid-phosphate phosphatase: BCIN_15g00230, BCIN_13g00770, BCIN_10g01840.
8,9-EET => 8,9-DHET. 8,9-EET + H2O <=> 8,9-DHET (R07110, EC 3.3.2.10). Catalysed by soluble epoxide hydrolase / lipid-phosphate phosphatase: BCIN_15g00230, BCIN_13g00770, BCIN_10g01840.
5,6-EET => 5,6-DHET. 5,6-EET + H2O <=> 5,6-DHET (R07111, EC 3.3.2.10). Catalysed by soluble epoxide hydrolase / lipid-phosphate phosphatase: BCIN_15g00230, BCIN_13g00770, BCIN_10g01840.
